MapMan bin: Secondary metabolism > phenolics > flavonoid biosynthesis > chalcones > chalcone synthase activity > chalcone synthase (CHS)
Species: Hordeum vulgare
Database: MapMan bin assignment (PLAZA 5.0)
Identifier: 9.2.2.2.1.1
Parent bin: Secondary metabolism > phenolics > flavonoid biosynthesis > chalcones > chalcone synthase activity

Genes assigned to this bin (9):
Horvu_MOREX_1H01G033600, Horvu_MOREX_1H01G033800, Horvu_MOREX_1H01G578200, Horvu_MOREX_2H01G025900, Horvu_MOREX_2H01G032700, Horvu_MOREX_2H01G723000, Horvu_MOREX_3H01G040500, Horvu_MOREX_Un01G041000, Horvu_MOREX_Un01G080100
